Cell cycle organisation > DNA replication > preinitiation > origin recognition complex > component ORC5
Aegilops tauschii, MapMan bin assignment (PLAZA 5.0)

Identifier: 13.2.1.1.5
Parent bin: Cell cycle organisation > DNA replication > preinitiation > origin recognition complex

Genes assigned to this bin (1):
- AET5Gv20920000
